MapMan bin: Cellular respiration > glycolysis > cytosolic glycolysis > phosphofructokinase activities > pyrophosphate-dependent phosphofructokinase
Species: Lotus japonicus
Database: MapMan bin assignment (PLAZA 5.0)
Identifier: 2.1.1.1.2
Parent bin: Cellular respiration > glycolysis > cytosolic glycolysis > phosphofructokinase activities

Genes assigned to this bin (3):
- Lj4g0019624
- Lj2g0017094
- Lj6g0002654
